Protoporphyrin-IX biosynthesis in Helicobacter muridarum

Class: Porphyrin-containing compound metabolism. Proteins placed by automatic annotation (unreviewed entries).

Sub-pathway: 5-aminolevulinate from L-glutamyl-tRNA(Glu)
Step 1 of 2: glutamyl-tRNA reductase (EC 1.2.1.70). Genes: hemA (NCTC12714_01762, A0A099TZG9)
  (S)-4-amino-5-oxopentanoate + tRNA(Glu) + NADP(+) = L-glutamyl-tRNA(Glu) + NADPH + H(+) [RHEA:12344]
Step 2 of 2: glutamate-1-semialdehyde 2,1-aminomutase (EC 5.4.3.8). Genes: hemL (NCTC12714_00329, A0A099TW89)
  (S)-4-amino-5-oxopentanoate = 5-aminolevulinate [RHEA:14265]

Sub-pathway: coproporphyrinogen-III from 5-aminolevulinate
Step 1 of 4: porphobilinogen synthase (EC 4.2.1.24). Genes: hemB (NCTC12714_00082, A0A099TYP6)
  2 5-aminolevulinate = porphobilinogen + 2 H2O + H(+) [RHEA:24064]
Step 2 of 4: hydroxymethylbilane synthase (EC 2.5.1.61). Genes: hemC (NCTC12714_00060, A0A377PRN1)
  4 porphobilinogen + H2O = hydroxymethylbilane + 4 NH4(+) [RHEA:13185]
Step 4 of 4: uroporphyrinogen decarboxylase (EC 4.1.1.37). Genes: hemE (NCTC12714_00324, A0A099TX24)
  uroporphyrinogen III + 4 H(+) = coproporphyrinogen III + 4 CO2 [RHEA:19865]

Sub-pathway: protoporphyrinogen-IX from coproporphyrinogen-III (AdoMet route)
Step 1 of 1: coproporphyrinogen dehydrogenase (EC 1.3.98.3). Genes: hemN_1 (NCTC12714_00820, A0A377PU36)
  coproporphyrinogen III + 2 S-adenosyl-L-methionine = protoporphyrinogen IX + 2 5'-deoxyadenosine + 2 L-methionine + 2 CO2 [RHEA:15425]

Sub-pathway: protoporphyrin-IX from protoporphyrinogen-IX
Step 1 of 1. Genes: NCTC12714_01149 (A0A099U0R7)
  protoporphyrinogen IX + 3 A = protoporphyrin IX + 3 AH2 [RHEA:62000]
